# Fructose Metabolism (PW438275)

Organism: Tatumella ptyseos ATCC 33301
Category: Metabolic
Propagated by homology from PW000913

## Reactions among these elements
1. Dihydroxyacetone phosphate <=> D-Glyceraldehyde 3-phosphate; catalysed by Triosephosphate isomerase, triosephosphate isomerase
2. Phosphoenolpyruvic acid + Adenosine diphosphate + Hydrogen Ion => Adenosine triphosphate + Pyruvic acid; catalysed by pyruvate kinase, Pyruvate kinase
3. NAD + Coenzyme A + Pyruvic acid => Acetyl-CoA + Carbon dioxide + NADH

## Proteins
D-erythrose-4-phosphate dehydrogenase; 2,3-bisphosphoglycerate-dependent phosphoglycerate mutase; Pyruvate kinase; Pyridoxal kinase PdxY; Transporter; Triosephosphate isomerase; Phosphoenolpyruvate-protein phosphotransferase; Phosphoenolpyruvate--protein phosphotransferase; Multiphosphoryl transfer protein; Arabinose-proton symporter

## Genes in the diagram
ptsP

## Compounds and other labels in the diagram
2-Phospho-D-glyceric acid; 3-Phosphoglyceric acid; Acetyl-CoA; Adenosine diphosphate; Adenosine monophosphate; Adenosine triphosphate; Carbon dioxide; Coenzyme A; D-Glyceraldehyde 3-phosphate; Dihydroxyacetone phosphate; Fructose 1,6-bisphosphate; Glyceric acid 1,3-biphosphate; Hydrogen Ion; Magnesium; NAD; NADH; Phosphate; Phosphoenolpyruvic acid; Protein; Pyruvic acid; Rhamnose; Water; β-D-fructofuranose; β-D-fructofuranose 1-phosphate

## Summary
Fructose metabolism begins with the transport of Beta-D-fructofuranose through a fructose PTS permease, resulting in a Beta-D-fructofuranose 1-phosphate. This compound is phosphorylated by an ATP driven 1-phosphofructokinase resulting in a fructose 1,6-biphosphate. This compound can either react with a fructose bisphosphate aldolase class 1 resulting in D-glyceraldehyde 3-phosphate and a dihydroxyacetone phosphate or through a fructose biphosphate aldolase class 2 resulting in a D-glyceraldehyde 3-phosphate. This compound can then either react in a reversible triosephosphate isomerase resulting in a dihydroxyacetone phosphate or react with a phosphate through a NAD dependent Glyceraldehyde 3-phosphate dehydrogenase resulting in a glyceric acid 1,3-biphosphate. This compound is desphosphorylated by a phosphoglycerate kinase resulting in a 3-phosphoglyceric acid.This compound in turn can either react with a 2,3-bisphosphoglycerate-independent phosphoglycerate mutase or a 2,3-bisphosphoglycerate-independent phosphoglycerate mutase resulting in a 2-phospho-D-glyceric acid. This compound interacts with an enolase resulting in a phosphoenolpyruvic acid and water. Phosphoenolpyruvic acid can react either through a AMP driven phosphoenoylpyruvate synthase or a ADP driven pyruvate kinase protein complex resulting in a pyruvic acid. Pyruvic acid reacts with CoA through a NAD driven pyruvate dehydrogenase complex resulting in a carbon dioxide and a Acetyl-CoA which gets incorporated into the TCA cycle pathway.